# DNA replication - Paenarthrobacter sp. GOM3
KEGG pathway pago03030
Organism: Paenarthrobacter sp. GOM3 (Prokaryotes > Bacteria > Actinomycetota > Paenarthrobacter)
The steps and any description are KEGG's general ones. This genome's genes are matched to them by orthology.
Class: Genetic Information Processing > Replication and repair

Genes
- IRJ34_12855: exonuclease domain-containing protein [K02342; EC 2.7.7.7]
- IRJ34_13750: 3'-5' exonuclease [K02342; EC 2.7.7.7]
- dnaE (IRJ34_08620): (GenBank) DNA polymerase III subunit alpha [K02337; EC 2.7.7.7]
- IRJ34_02845: DNA polymerase III subunit gamma and tau [K02343; EC 2.7.7.7]
- IRJ34_03985: DNA polymerase III subunit delta' [K02341; EC 2.7.7.7]
- holA (IRJ34_11325): (GenBank) DNA polymerase III subunit delta [K02340; EC 2.7.7.7]
- dnaN (IRJ34_00010): (GenBank) DNA polymerase III subunit beta [K02338; EC 2.7.7.7]
- dnaB (IRJ34_20395): (GenBank) replicative DNA helicase [K02314; EC 5.6.2.3]
- dnaG (IRJ34_07130): (GenBank) DNA primase [K02316; EC 2.7.7.101]
- IRJ34_07420: single-stranded DNA-binding protein [K03111]
- IRJ34_12060: single-stranded DNA-binding protein [K03111]
- IRJ34_20505: single-stranded DNA-binding protein [K03111]
- IRJ34_04750: ribonuclease HI family protein [K03469; EC 3.1.26.4]
- IRJ34_12285: ribonuclease HII [K03470; EC 3.1.26.4]
- polA (IRJ34_10420): (GenBank) DNA polymerase I [K02335; EC 2.7.7.7]
- ligA (IRJ34_06850): (GenBank) NAD-dependent DNA ligase LigA [K01972; EC 6.5.1.2]
